Root gravitropism

Organism: Quercus suber
Source: Plant Reactome R-QSU-9928372; GO: gravitropism (GO:0009630)

Inferred computationally, by protein orthology, from the curated rice pathway; names of forms and residue numbers follow that pathway's proteins.

Part of: Gravitropism under normal or artificial gravity environments
Child pathways:
- Starch biosynthesis
- Gravity sensing and statolith sedimentation
- Polar auxin transport
- Root angle formation: elongation and curvature response

Participating genes (sub-pathways included) (45): LOC111982962, LOC111982976, LOC111992098, LOC111999491, LOC112003046, LOC112007588, LOC112008531, LOC112030696, LOC112030702, gene-CFP56_03531, gene-CFP56_08206, gene-CFP56_08304, gene-CFP56_13797, gene-CFP56_15702, gene-CFP56_17514, gene-CFP56_19951, gene-CFP56_19994, gene-CFP56_20030, gene-CFP56_21413, gene-CFP56_24180, gene-CFP56_24859, gene-CFP56_25090, gene-CFP56_26168, gene-CFP56_26413, gene-CFP56_26784, gene-CFP56_28987, gene-CFP56_33002, gene-CFP56_35573, gene-CFP56_35931, gene-CFP56_36990, gene-CFP56_41153, gene-CFP56_42668, gene-CFP56_45459, gene-CFP56_46927, gene-CFP56_49752, gene-CFP56_51288, gene-CFP56_53044, gene-CFP56_55732, gene-CFP56_57272, gene-CFP56_60521, gene-CFP56_60816, gene-CFP56_62295, gene-CFP56_65982, gene-CFP56_71492, gene-CFP56_74565
Oryza sativa Japonica Group genes: CPK13, CPK5, RBOHE, RBOHF